Cytosolic glycolysis

Organism: Glycine soja
Source: Plant Reactome R-GSO-1119570; GO: glycolytic process (GO:0006096)

Inferred computationally, by protein orthology, from the curated rice pathway; names of forms and residue numbers follow that pathway's proteins.

Part of: Carbohydrate metabolism

Steps, following the curated links (steps without a link are placed after those that make their inputs):

(1) Fructose 1,6-bisphosphate <=> dihydroxyacetone phosphate + glyceraldehyde 3-phosphate [cytosol]
Equation: F1,6PP -> DHAP + GA3P
Compartment: cytosol
Catalyst: fructose-bisphosphate aldolase, fructose-bisphosphate aldolase activity (EC 4.1.2.13)
Where:
  F1,6PP = beta-D-fructofuranose 1,6-bisphosphate(4-)
  DHAP = glycerone phosphate(2-)
  GA3P = D-glyceraldehyde 3-phosphate(2-)
  fructose-bisphosphate aldolase = any of Homologues of fructose-bisphospate aldolase (LOC_OS01G67860.1)
  Homologues of fructose-bisphospate aldolase (LOC_OS01G67860.1) = any of LOC114396276, LOC114407169, LOC114369231, LOC114380934, LOC114383578
Followed by: step 2
Leads on, in another pathway, to: Fructose-bisphosphatase (in Calvin cycle); D-glyceraldehyde 3-phosphate <=> dihydroxyacetone phosphate (in Calvin cycle)

(2) D-glyceraldehyde 3-phosphate + NAD+ + orthophosphate <=> 1,3-bisphospho-D-glycerate + NADH + H+ [cytosol]
Equation: GA3P + NAD+ + Pi -> 1,3BPG + NADH + H+
Compartment: cytosol
Catalyst: Homologues of glyceraldehyde-3-phosphate dehydrogenase (LOC_OS08G03290.1), glyceraldehyde-3-phosphate dehydrogenase (NAD+) (phosphorylating) activity (EC 1.2.1.12)
Where:
  1,3BPG = 3-phosphonato-D-glyceroyl phosphate(4-)
  Homologues of glyceraldehyde-3-phosphate dehydrogenase (LOC_OS08G03290.1) = any of LOC114412272, LOC114380758, LOC114410882, LOC114416266, LOC114397956, LOC114396826, LOC114409924, LOC114416267
Followed by: step 3
Leads on, in another pathway, to: 1,3-bisphospho-D-glycerate + ADP <=> 3-phosphoglycerate + ATP (in Calvin cycle); Fructose 1,6-bisphosphate <=> dihydroxyacetone phosphate + glyceraldehyde 3-phosphate (in Calvin cycle)

(3) 1,3-bisphospho-D-glycerate + ADP <=> 3-phosphoglycerate + ATP [cytosol]
Equation: 1,3BPG + ADP -> 3PG + ATP
Compartment: cytosol
Catalyst: phosphoglycerate kinase, phosphoglycerate kinase activity (EC 2.7.2.3)
Where:
  3PG = 3-phosphonato-D-glycerate(3-)
  phosphoglycerate kinase = any of Homologues of phosphoglycerate kinase (LOC_OS02G07260.1)
  Homologues of phosphoglycerate kinase (LOC_OS02G07260.1) = any of LOC114422076, LOC114387282
Leads on, in another pathway, to: Glyceraldehyde-3-phosphate dehydrogenase (NAD(P)) (phosphorylating) (in Calvin cycle)

(4) alpha-D-glucose 6-phosphate <=> fructose-6-phosphate [cytosol]
Equation: G6P -> Fru(6)P
Compartment: cytosol
Catalyst: glucose 6-phosphate isomerases, glucose-6-phosphate isomerase activity (EC 5.3.1.9)
Where:
  G6P = alpha-D-glucose 6-phosphate(2-)
  Fru(6)P = beta-D-fructofuranose 6-phosphate(2-)
  glucose 6-phosphate isomerases = any of Homologues of glucose-6-phosphate isomerase A, Homologues of glucose-6-phosphate isomerase
  Homologues of glucose-6-phosphate isomerase A = any of LOC114400773, LOC114414100, LOC114408646
  Homologues of glucose-6-phosphate isomerase = any of LOC114415233, LOC114395316, LOC114409196
Follows, from another pathway: Phosphoglucomutase (in Starch biosynthesis)

Genes (21): LOC114369231, LOC114380758, LOC114380934, LOC114383578, LOC114387282, LOC114395316, LOC114396276, LOC114396826, LOC114397956, LOC114400773, LOC114407169, LOC114408646, LOC114409196, LOC114409924, LOC114410882, LOC114412272, LOC114414100, LOC114415233, LOC114416266, LOC114416267, LOC114422076